MapMan bin: Vesicle trafficking > endocytic trafficking > ubiquitylated cargo adaptation > cargo deubiquitination
Species: Actinidia chinensis
Database: MapMan bin assignment (PLAZA 5.0)
Identifier: 22.4.3.2
Parent bin: Vesicle trafficking > endocytic trafficking > ubiquitylated cargo adaptation
Child terms with annotated genes: Vesicle trafficking > endocytic trafficking > ubiquitylated cargo adaptation > cargo deubiquitination > deubiquitinase (AMSH) (5); Vesicle trafficking > endocytic trafficking > ubiquitylated cargo adaptation > cargo deubiquitination > deubiquitinase recruiting protein (BRO1) (3)

Vesicle trafficking > endocytic trafficking > ubiquitylated cargo adaptation > cargo deubiquitination > deubiquitinase (AMSH) (5):
Actinidia08164 Actinidia15586 Actinidia18926 Actinidia35093 Actinidia40355

Vesicle trafficking > endocytic trafficking > ubiquitylated cargo adaptation > cargo deubiquitination > deubiquitinase recruiting protein (BRO1) (3):
Actinidia14940 Actinidia15239 Actinidia36692
